Porphyrin metabolism - Segatella hominis
KEGG pathway shoi00860
Organism: Segatella hominis (Prokaryotes > Bacteria > Bacteroidota > Segatella)
Projected from a reference pathway through KEGG orthologs, so not all of it need apply to this organism.
Only part of this genome's gene assignments is listed here.
Class: Metabolism > Metabolism of cofactors and vitamins

[Reactions]
- L-Glutamate => L-Glutamyl-tRNA(Glu). tRNA(Glu) + L-Glutamate + ATP <=> L-Glutamyl-tRNA(Glu) + Diphosphate + AMP (R05578, EC 6.1.1.17). Catalysed by glutamyl-tRNA synthetase: gltX (KUA50_014205).
- L-Glutamyl-tRNA(Glu) => (S)-4-Amino-5-oxopentanoate. L-Glutamyl-tRNA(Glu) + NADPH + H+ <=> (S)-4-Amino-5-oxopentanoate + tRNA(Glu) + NADP+ (R04109, EC 1.2.1.70). Catalysed by glutamyl-tRNA reductase: hemA (KUA50_003695).
- (S)-4-Amino-5-oxopentanoate => 5-Aminolevulinate. 5-Aminolevulinate <=> (S)-4-Amino-5-oxopentanoate (R02272, EC 5.4.3.8). Catalysed by glutamate-1-semialdehyde 2,1-aminomutase: hemL (KUA50_003680).
- 5-Aminolevulinate => Porphobilinogen. 2 5-Aminolevulinate <=> Porphobilinogen + 2 H2O (R00036, EC 4.2.1.24). Catalysed by porphobilinogen synthase: hemB (KUA50_003685).
